A KEGG organism pathway
Organism: Hypericibacter adhaerens (Prokaryotes > Bacteria > Alphaproteobacteria > Hypericibacter)
Projected from a reference pathway through KEGG orthologs, so not all of it need apply to this organism.

Reactions
- Palmitoyl-CoA => 3-Dehydrosphinganine. Palmitoyl-CoA + L-Serine <=> 3-Dehydrosphinganine + CoA + CO2 (R01281, EC 2.3.1.50). Catalysed by serine palmitoyltransferase: FRZ61_23490.
- Sphingosine 1-phosphate => Ethanolamine phosphate. Sphingosine 1-phosphate <=> Ethanolamine phosphate + Hexadecenal (R06516, EC 4.1.2.27). Catalysed by sphinganine-1-phosphate aldolase: FRZ61_46620.
- 3-Dehydrosphinganine => Oxidized ceramide. 3-Dehydrosphinganine + Acyl-CoA <=> Oxidized ceramide + CoA (R13552, EC 2.3.1.-). Catalysed by bacterial ceramide synthase: FRZ61_23540.
- Oxidized ceramide <=> Dihydroceramide (R13564, EC 1.-.-.-). Catalysed by ceramide reductase: FRZ61_23470.
- Sphinganine 1-phosphate => Ethanolamine phosphate. Sphinganine 1-phosphate <=> Ethanolamine phosphate + Hexadecanal (R02464, EC 4.1.2.27). Catalysed by sphinganine-1-phosphate aldolase: FRZ61_46620.
- Sulfatide => Galactosylceramide. Sulfatide + H2O <=> Galactosylceramide + Sulfate (R04856, EC 3.1.6.1). Catalysed by arylsulfatase: FRZ61_25870.

Name of this pathway: Sphingolipid metabolism - Hypericibacter adhaerens
KEGG pathway hadh00600
Class: Metabolism > Lipid metabolism
